A KEGG organism pathway
Organism: Prevotella mikamonis GTC17253
Projected from a reference pathway through KEGG orthologs, so not all of it need apply to this organism.
Only part of this genome's gene assignments is listed here.

Reactions
L-Aspartate => 4-Phospho-L-aspartate. ATP + L-Aspartate <=> ADP + 4-Phospho-L-aspartate (R00480, EC 2.7.2.4). Catalysed by bifunctional aspartokinase / homoserine dehydrogenase 1: thrA (GTC17253_08300).
(2S,4S)-4-Hydroxy-2,3,4,5-tetrahydrodipicolinate => 2,3,4,5-Tetrahydrodipicolinate. 2,3,4,5-Tetrahydrodipicolinate + NAD+ + H2O <=> (2S,4S)-4-Hydroxy-2,3,4,5-tetrahydrodipicolinate + NADH + H+ (R04198, EC 1.17.1.8). Catalysed by 4-hydroxy-tetrahydrodipicolinate reductase: dapB (GTC17253_16800).
(2S,4S)-4-Hydroxy-2,3,4,5-tetrahydrodipicolinate => 2,3,4,5-Tetrahydrodipicolinate. 2,3,4,5-Tetrahydrodipicolinate + NADP+ + H2O <=> (2S,4S)-4-Hydroxy-2,3,4,5-tetrahydrodipicolinate + NADPH + H+ (R04199, EC 1.17.1.8). Catalysed by 4-hydroxy-tetrahydrodipicolinate reductase: dapB.

Name of this pathway: Monobactam biosynthesis - Prevotella mikamonis GTC17253
KEGG pathway pmik00261
Class: Metabolism > Biosynthesis of other secondary metabolites
